1-deoxy-D-xylulose 5-phosphate biosynthesis in Longispora fulva

Class: Metabolic intermediate biosynthesis. Proteins placed by automatic annotation (unreviewed entries).

Sub-pathway: 1-deoxy-D-xylulose 5-phosphate from D-glyceraldehyde 3-phosphate and pyruvate
Step 1 of 1: 1-deoxy-D-xylulose-5-phosphate synthase (EC 2.2.1.7). Genes: dxs (IW245_004206, A0A8J7KQZ6)
  D-glyceraldehyde 3-phosphate + pyruvate + H(+) = 1-deoxy-D-xylulose 5-phosphate + CO2 [RHEA:12605]
